One subsystem of EMBL GEMs Neomicrococcus aestuarii B18, a genome-scale metabolic model of Neomicrococcus aestuarii B18: 10 reactions and 10 genes.
The model file names no subsystems; reactions are grouped by the subsystem or pathway that their identifiers have in BiGG, VMH, KEGG or MetaCyc, so a group may be only a fragment of its pathway.

1. Glucose 6-phosphate dehydrogenase, EC 1.1.1.49
   D-Glucose 6-phosphate + NADP+ ⇌ 6-phospho-D-glucono-1,5-lactone + H+ + NADPH  (cytosol)
   Genes: WP_071893435.1 or WP_071893662.1

2. 6-phosphogluconolactonase, EC 3.1.1.31
   6-phospho-D-glucono-1,5-lactone + H2O → 6-Phospho-D-gluconate + H+  (cytosol)
   Genes: WP_071894598.1

3. Phosphogluconate dehydrogenase, EC 1.1.1.44
   6-Phospho-D-gluconate + NADP+ → CO2 + NADPH + D-Ribulose 5-phosphate  (cytosol)
   Genes: WP_071893454.1 or WP_071895295.1

4. Ribulose 5-phosphate 3-epimerase, EC 5.1.3.1
   D-Ribulose 5-phosphate ⇌ D-Xylulose 5-phosphate  (cytosol)
   Genes: WP_071893280.1

5. Transketolase, EC 2.2.1.1
   Alpha-D-Ribose 5-phosphate + D-Xylulose 5-phosphate ⇌ Glyceraldehyde 3-phosphate + Sedoheptulose 7-phosphate  (cytosol)
   Genes: WP_084636967.1

6. Transaldolase, EC 2.2.1.2
   Glyceraldehyde 3-phosphate + Sedoheptulose 7-phosphate ⇌ D-Erythrose 4-phosphate + D-Fructose 6-phosphate  (cytosol)
   Genes: WP_071893660.1

7. Transketolase, EC 2.2.1.1
   D-Erythrose 4-phosphate + D-Xylulose 5-phosphate ⇌ D-Fructose 6-phosphate + Glyceraldehyde 3-phosphate  (cytosol)
   Genes: WP_084636967.1

8. Ribose-5-phosphate isomerase, EC 5.3.1.6
   Alpha-D-Ribose 5-phosphate ⇌ D-Ribulose 5-phosphate  (cytosol)
   Genes: WP_071893472.1

9. Glucose 6 phosphate isomerase, EC 5.3.1.9
   D-Glucose 6-phosphate ⇌ Beta D glucose 6 phosphate  (cytosol)
   Genes: WP_071893661.1

10. Beta-D-Glucose-6-phosphate NADP+ 1-oxoreductase, EC 1.1.1.49
   NADP+ + Beta D glucose 6 phosphate → 6-phospho-D-glucono-1,5-lactone + H+ + NADPH  (cytosol)
   Genes: WP_071893435.1

Subsystem: Pentose phosphate pathway